CTP biosynthesis via de novo pathway in Novosphingobium lindaniclasticum LE124

Class: Pyrimidine metabolism. Proteins placed by automatic annotation (unreviewed entries).

Sub-pathway: UDP from UMP (UMPK route)
Step 1 of 1: UMP kinase (EC 2.7.4.22). Genes: pyrH (L284_01660, T0I504)
  UMP + ATP = UDP + ADP [RHEA:24400]

Sub-pathway: CTP from UDP
Step 2 of 2: CTP synthase (glutamine hydrolyzing) (EC 6.3.4.2). Genes: pyrG (L284_15700, T0HG30)
  UTP + L-glutamine + ATP + H2O = CTP + L-glutamate + ADP + phosphate + 2 H(+) [RHEA:26426]
  UTP + NH4(+) + ATP = CTP + ADP + phosphate + 2 H(+) [RHEA:16597]
  L-glutamine + H2O = L-glutamate + NH4(+) [RHEA:15889]
